AMP biosynthesis via salvage pathway in Rhizophagus irregularis DAOM 181602=DAOM 197198

Class: Purine metabolism. Proteins placed by automatic annotation (unreviewed entries).

Sub-pathway: AMP from adenine
Step 1 of 1: adenine phosphoribosyltransferase (EC 2.4.2.7). Genes: GLOIN_2v1554639 (U9TNU5)
  AMP + diphosphate = 5-phospho-alpha-D-ribose 1-diphosphate + adenine [RHEA:16609]

Sub-pathway: AMP from adenosine
Step 1 of 1: adenosine kinase (EC 2.7.1.20). Genes: GLOIN_2v1553564 (U9UEN6), GLOIN_2v1503686 (U9UGN3)
  adenosine + ATP = AMP + ADP + H(+) [RHEA:20824]
